Lipoprotein biosynthesis (signal peptide cleavage) in Enterocloster clostridioformis

Class: Protein modification. Proteins placed by automatic annotation (unreviewed entries).

Other members. Genes: lspA_2 (NCTC11224_05554, A0A174BXQ4)
